Carbohydrate-active enzymes of one genome, by CAZy family (locus or protein name [GenBank protein]).
Glycoside Hydrolases (GH) in 14 proteins; GlycosylTransferases (GT) in 39 proteins; Carbohydrate Esterases (CE) in 3 proteins; Carbohydrate-Binding Modules (CBM) in 7 proteins

GH2
  ACQP4B_04915 [XTL38303.1]
GH3
  ACQP4B_05740 (NagZ) [XTL36482.1]
GH20
  ACQP4B_05640 [XTL36464.1]
GH23
  ACQP4B_07060 (MltF) [XTL36720.1]
  ACQP4B_03320 [XTL38010.1]
  ACQP4B_08305 (MltC) [XTL36943.1]
  ACQP4B_05150 [XTL36369.1]
GH32
  ACQP4B_10750 [XTL37374.1]
GH77
  ACQP4B_06360 (MalQ) [XTL36596.1]
GH102
  ACQP4B_04025 (MltA) [XTL38139.1]
GH103
  ACQP4B_03120 [XTL37973.1]
GT2
  ACQP4B_09145 [XTL37099.1]
  ACQP4B_10210 (PgaC) [XTL37275.1]
  ACQP4B_05310 [XTL36400.1]
  ACQP4B_07915 [XTL36872.1]
  ACQP4B_05315 [XTL36401.1]
  ACQP4B_02210 [XTL37805.1]
  ACQP4B_07615 [XTL36819.1]
  ACQP4B_07625 [XTL36821.1]
  ACQP4B_07635 [XTL36823.1]
  ACQP4B_00265 [XTL37437.1]
GT4
  ACQP4B_08875 [XTL37048.1]
GT5
  ACQP4B_01855 (GlgA) [XTL37736.1]
GT9
  ACQP4B_02220 [XTL37807.1]
  ACQP4B_00970 [XTL37571.1]
  ACQP4B_07325 (RfaC) [XTL36763.1]
  ACQP4B_04840 [XTL38289.1]
  ACQP4B_07330 (WaaF) [XTL36764.1]
GT19
  ACQP4B_00035 (LpxB) [XTL37392.1]
GT25
  ACQP4B_04845 [XTL38290.1]
  ACQP4B_05325 [XTL36403.1]
GT26
  ACQP4B_09330 (WecG) [XTL37130.1]
GT28
  ACQP4B_00090 (MurG) [XTL37403.1]
GT30
  ACQP4B_05840 (WaaA) [XTL36501.1]
GT32
  ACQP4B_09910 [XTL37221.1]
GT35
  ACQP4B_01860 [XTL37737.1]
  ACQP4B_06320 (GlgP) [XTL36588.1]
GT41
  ACQP4B_08870 [XTL37047.1]
GT51
  ACQP4B_01015 [XTL37580.1]
  ACQP4B_02505 (MtgA) [XTL37863.1]
  ACQP4B_07825 (MrcB) [XTL36858.1]
GT56
  ACQP4B_09320 [XTL37128.1]
GT107+GT107
  ACQP4B_08550 [XTL36990.1]
GT111
  ACQP4B_07610 [XTL36818.1]
GT119
  ACQP4B_09055 (RodA) [XTL37081.1]
  ACQP4B_00085 (FtsW) [XTL37402.1]
GT120
  ACQP4B_09325 (WzyE) [XTL37129.1]
GT121
  ACQP4B_05835 [XTL36500.1]
GT129
  ACQP4B_05320 [XTL36402.1]
GTnc
  ACQP4B_04850 [XTL38291.1]
CE4+GH153
  ACQP4B_10205 (PgaB) [XTL37274.1]
CE9
  ACQP4B_08170 (NagA) [XTL36923.1]
CE11
  ACQP4B_00120 (LpxC) [XTL37409.1]
CBM13
  ACQP4B_10330 [XTL37298.1]
CBM48+GH13
  ACQP4B_01840 (GlgB) [XTL37733.1]
  ACQP4B_01845 (GlgX) [XTL37734.1]
CBM50
  ACQP4B_05860 [XTL36505.1]
  ACQP4B_10250 (NlpD) [XTL37283.1]
  ACQP4B_10240 [XTL37281.1]
  ACQP4B_09595 (LysM) [XTL37168.1]

This is Actinobacillus pleuropneumoniae 12-066-2.